Organism: Physcomitrium patens
Source: MapMan bin assignment (MapMan store resource 542)

Genes assigned to this bin (1):
- pp3c10_3760v3.1

MapMan bin: DNA damage response > DNA damage sensing and signalling > ATM pathway > MRN damage sensor complex > component RAD50
Identifier: 14.1.1.1.2
Parent bin: DNA damage response > DNA damage sensing and signalling > ATM pathway > MRN damage sensor complex
